pentose phosphate pathway (non-oxidative branch)

Organism: Populus trichocarpa
Source: PoplarCyc Gramene table (computationally predicted pathway/genome database)

Steps:
1. D-ribulose 5-phosphate <=> D-xylulose 5-phosphate (EC 5.1.3.1; RIBULP3EPIM-RXN)
   enzyme: ribulose-phosphate 3-epimerase, encoded by GDPS-51899, GDPS-47618, GDPS-51898, GDPS-51902, GDPS-51897, GDPS-51901, GDPS-51900
2. D-ribulose 5-phosphate <=> D-ribose 5-phosphate (EC 5.3.1.6; RIB5PISOM-RXN)
   enzyme: ribose-5-phosphate isomerase, encoded by GDPS-47748, GDPS-47760, GDPS-46767, GDPS-46453, GDPS-48291, GDPS-53928, GDPS-53905
3. D-ribose 5-phosphate + D-xylulose 5-phosphate <=> D-sedoheptulose 7-phosphate + D-glyceraldehyde 3-phosphate (EC 2.2.1.1; 1TRANSKETO-RXN)
   enzyme: transketolase, encoded by GDPS-47921, GDPS-53218, GDPS-47268
   follows step 1
4. D-sedoheptulose 7-phosphate + D-glyceraldehyde 3-phosphate <=> β-D-fructofuranose 6-phosphate + D-erythrose 4-phosphate (EC 2.2.1.2; TRANSALDOL-RXN)
   enzyme: transaldolase, encoded by GDPS-49583, GDPS-49599, GDPS-48811
5. D-erythrose 4-phosphate + D-xylulose 5-phosphate <=> β-D-fructofuranose 6-phosphate + D-glyceraldehyde 3-phosphate (EC 2.2.1.1; 2TRANSKETO-RXN)
   enzyme: transketolase, encoded by GDPS-47921, GDPS-53218, GDPS-47268

Genes (20): GDPS-51899, GDPS-47618, GDPS-51898, GDPS-51902, GDPS-51897, GDPS-51901, GDPS-51900, GDPS-47748, GDPS-47760, GDPS-46767, GDPS-46453, GDPS-48291, GDPS-53928, GDPS-53905, GDPS-47921, GDPS-53218, GDPS-47268, GDPS-49583, GDPS-49599, GDPS-48811

Identifier: NONOXIPENT-PWY
Pathway class: Pentose Phosphate Pathways
Linked pathways: D-ribulose 5-phosphate -> pentose phosphate pathway (oxidative branch)
Evidence in the reference record: experimental

Summary (from the reference record of this pathway):
General Information: The pentose phosphate pathway is an alternative way of oxidizing glucose. This oxidation is coupled with NADPH synthesis. The pathway has two primary reaction sequences: the pentose phosphate pathway (oxidative branch) I and the pentose phosphate pathway (non-oxidative branch). In the former, β-D-glucose 6-phosphate is oxidized to D-ribulose 5-phosphate; this step is the source of reducing equivalents for biosynthesis reactions in the shape of NADPH. The subsequent non-oxidative portion (the branch represented here) represents a series of transaldolase and transketolase reactions, in which D-ribulose 5-phosphate is converted into β-D-fructofuranose 6-phosphate and D-glyceraldehyde 3-phosphate. As a result this pathway is a source of reducing power and is also important for the conversion of hexoses to pentoses. This pathway is usually understood to be cytosolic. However, it was shown in spinach that the complete set of pentose phosphate pathway enzymes could be found in the chloroplasts of leaf cells, whereas only enzymes covering the first two steps of the pathway could be found in the cytosol [PMID 12228497]. Additional information on the pathway and its enzymatic regulation can be found in.
